HELB: predicted functional interactions
Reactome functional interaction network. Organism: Homo sapiens.

HELB has a predicted functional interaction (classifier score) with RPA1 (0.89).